Nitrogen metabolism in Geobacter metallireducens GS 15
Subsystem of EMBL GEMs Geobacter metallireducens GS 15, a genome-scale metabolic model of Geobacter metallireducens GS 15. It holds 11 reactions and 25 genes.
The model file names no subsystems; reactions are grouped by the subsystem or pathway that their identifiers have in BiGG, VMH, KEGG or MetaCyc, so a group may be only a fragment of its pathway.

1. Agmatine deaminase (AGMDA), EC 3.5.3.12
   Agmatine + H2O => H+ + Ammonium + N-Carbamoylputrescine  (cytosol)
   Genes: WP_004514616.1

2. N-carbamoylputrescine amidohydrolase (CBPAH)
   2 H+ + 2 H2O + N-Carbamoylputrescine => Bicarbonate + Ammonium + Putrescine  (cytosol)
   Genes: WP_004514615.1

3. Carbamate kinase (CBMKr), EC 2.7.2.2
   ATP + CO2 + Ammonium <=> ADP + Carbamoyl phosphate + 2 H+  (cytosol)
   Genes: WP_004511676.1

4. Nitrous oxide reductase (nadh) (N2OR), EC 1.7.99.6
   H+ + Nitrous oxide + Nicotinamide adenine dinucleotide - reduced => H2O + Nicotinamide adenine dinucleotide + Nitrogen  (cytosol)
   Genes: WP_004513969.1

5. Nitrogenase (NIT1b)
   16 ATP + 16 H2O + 4 Ferredoxin (reduced form 4:2) + Nitrogen => 16 ADP + 6 H+ + H2 + 2 Ammonium + 16 Phosphate + 4 Ferredoxin (oxidized form 4:2)  (cytosol)
   Genes: WP_004514062.1 and WP_004514063.1 and WP_004514064.1 and WP_004514270.1 and WP_004514271.1 and WP_004514272.1 and WP_004514277.1

6. Ferredoxin-nitrate reductase (NAR_syn), EC 1.7.7.2
   2 H+ + Nitrate + 2 Reduced ferredoxin => H2O + Nitrite + 2 Oxidized ferredoxin  (cytosol)
   Genes: WP_011365982.1

7. Nitrate reductase (Cytochrome c) periplasmic (NO3R3pp)
   4 H+ [cytosol] + Nitrate [cytosol] + 2 Ferrocytochrome C [cytosol] => H2O [cytosol] + Nitrite [cytosol] + 2 H+ [periplasm] + 2 Ferricytochrome c [cytosol]
   Genes: (WP_004512300.1 and WP_004512302.1 and WP_004512303.1 and WP_004512304.1 and WP_011365654.1) or (WP_004512303.1 and WP_004513190.1 and WP_004513191.1 and WP_004513192.1 and WP_011365763.1)

8. Nitric Oxide reductase (cytochrome b) periplasmic (NORZpp)
   Menaquinol 8 [cytosol] + 2 Nitric oxide [periplasm] => Menaquinone 8 [cytosol] + H2O [periplasm] + Nitrous oxide [periplasm]
   Genes: WP_004513650.1

9. Nitrite Reductase (Ubiquinole-8, periplasm) (NTRIR3pp)
   3 Ubiquinol-8 [cytosol] + 2 H+ [periplasm] + Nitrite [periplasm] => 3 Ubiquinone-8 [cytosol] + 2 H2O [periplasm] + Ammonium [periplasm]

10. Nitrite Reductase (Menaquinole-8, periplasm) (NTRIR4pp)
   3 Menaquinol 8 [cytosol] + 2 H+ [periplasm] + Nitrite [periplasm] => 3 Menaquinone 8 [cytosol] + 2 H2O [periplasm] + Ammonium [periplasm]
   Genes: (WP_004514005.1 and WP_004514006.1) or (WP_004514006.1 and WP_004514007.1)

11. Nitrite reductase (cytochrome) periplasmic (NTRIRfcpp)
   8 H+ + Nitrite + 6 Periplasmic cytochromes c type - reduced => 2 H2O + Ammonium + 6 Periplasmic cytochromes c type oxidized  (periplasm)
   Genes: WP_004514005.1 or WP_004514007.1